Osmoregulated periplasmic glucan (OPG) biosynthesis in Alloyangia pacifica

Class: Glycan metabolism. Proteins placed by automatic annotation (unreviewed entries).

Other members. Genes: SAMN04488050_10174 (A0A1I6NTQ6), SAMN04488050_11771 (A0A1I6WB88)
